Fatty acid beta-oxidation in Coxiella burnetii RSA 493

Class: Lipid metabolism. Proteins placed by automatic annotation (unreviewed entries).

Member: long-chain-acyl-CoA dehydrogenase (EC 1.3.8.8); medium-chain acyl-CoA dehydrogenase (EC 1.3.8.7). Genes: CBU_0573 (Q83DW9)
  a long-chain 2,3-saturated fatty acyl-CoA + oxidized [electron-transfer flavoprotein] + H(+) = a long-chain (2E)-enoyl-CoA + reduced [electron-transfer flavoprotein] [RHEA:17721]
  a medium-chain 2,3-saturated fatty acyl-CoA + oxidized [electron-transfer flavoprotein] + H(+) = a medium-chain (2E)-enoyl-CoA + reduced [electron-transfer flavoprotein] [RHEA:14477]
Member: 3-hydroxyacyl-CoA dehydrogenase (EC 1.1.1.35). Genes: yfcX (CBU_0576, Q83DW6)
  a (3S)-3-hydroxyacyl-CoA + NAD(+) = a 3-oxoacyl-CoA + NADH + H(+) [RHEA:22432]
